Organism: Litoreibacter roseus. Proteins placed by automatic annotation (unreviewed entries).

Sub-pathway: XMP from IMP
Step 1 of 1: IMP dehydrogenase (EC 1.1.1.205). Genes: guaB (KIN_13560, A0A6N6JGE2)
  IMP + NAD(+) + H2O = XMP + NADH + H(+) [RHEA:11708]

Pathway: XMP biosynthesis via de novo pathway (purine metabolism) in Litoreibacter roseus.
